S-adenosyl-L-methionine biosynthesis in Thermoactinomyces daqus

Class: Amino-acid biosynthesis. Proteins placed by automatic annotation (unreviewed entries).

Sub-pathway: S-adenosyl-L-methionine from L-methionine
Step 1 of 1: methionine adenosyltransferase (EC 2.5.1.6). Genes: metK (H1164_02590, A0A7W1X837)
  L-methionine + ATP + H2O = S-adenosyl-L-methionine + phosphate + diphosphate [RHEA:21080]
